Organism: Lactococcus lactis sub lactis Il1403, genome GCF_000006865.1 (Bacilli); 4 of 14 orthologous groups of one pathway present.

- GlnS, Glutamyl-tRNA synthetase (COG0008; EC 6.1.1.17): L_RS10785 (WP_010906290.1, 483 aa)
- HemN, Coproporphyrinogen III oxidase, SAM-dependent (COG0635; EC 1.3.98.3): L_RS05975 (WP_003132086.1, 379 aa)
- FldA, Protoporphyrinogen IX dehydrogenase (menaquionone) (COG0716; EC 1.3.5.3): L_RS03270 (WP_003129515.1, 147 aa)
- HemH, Protoheme ferro-lyase (ferrochelatase) (COG0276; EC 4.99.1.1): L_RS08185 (WP_003130709.1, 314 aa)
Not found in this genome: HemA (COG0373), HemL (COG0001), HemB (COG0113), HemC (COG0181), HemD (COG1587), HemE (COG0407), HemF (COG0408), HemY (COG1232), HemJ (COG1981), CysG2 (COG1648)

Pathway or system: Heme biosynthesis.
